Organism: Chlamydomonas reinhardtii
Source: MapMan bin assignment (MapMan 3, JGI v5.5)

Genes assigned to this bin (2):
- CHLRE_17g724200v5 (uncharacterized protein)
- CHLRE_12g516400v5 (uncharacterized protein)

MapMan bin: RNA > RNA binding;RNA > regulation of transcription > unclassified
Parent bin: RNA > RNA binding;RNA > regulation of transcription
